Exchange and demand reactions in Methanosphaerula palustris E1-9c
Subsystem of KBase model GCF_000021965.1, a genome-scale metabolic model of Methanosphaerula palustris E1-9c. It holds 37 reactions.

Boundary reactions, extracellular space, leaves the system: Arsenate; CO2; Vitamin B12r; N2; BET; Hg2+; L-Lactate; L-Tryptophan; Formate; L-Glutamine; Cd2+; Arsenite; Cbl; BIOT; PPi; Vitamin B12; Pb; L-Proline.
Boundary reactions, extracellular space, both ways: Fe2+; Co2+; Mg; Zn2+; Mn2+; Cl-; fe3; D-Glucose; NH3; Na+; Phosphate; Ca2+; K+; O2; H+; H2O; Cu2+; Sulfate.
Boundary reactions, cytosol, leaves the system: Biomass.